Vesicle trafficking > post-Golgi trafficking > clathrin coated vesicle (CCV) machinery > TPLATE cargo co-adaptor complex > component TPLATE
Lolium perenne, MapMan bin assignment (PLAZA 5.0)

Identifier: 22.3.1.7.1
Parent bin: Vesicle trafficking > post-Golgi trafficking > clathrin coated vesicle (CCV) machinery > TPLATE cargo co-adaptor complex

Genes assigned to this bin (1):
- V3.Lp_chr4_0G11904
